UDP-alpha-D-glucuronate biosynthesis in Patulibacter medicamentivorans

Class: Nucleotide-sugar biosynthesis. Proteins placed by automatic annotation (unreviewed entries).

Sub-pathway: UDP-alpha-D-glucuronate from UDP-alpha-D-glucose
Step 1 of 1: UDP-glucose 6-dehydrogenase (EC 1.1.1.22). Genes: PAI11_17140 (H0E4I3)
  UDP-alpha-D-glucose + 2 NAD(+) + H2O = UDP-alpha-D-glucuronate + 2 NADH + 3 H(+) [RHEA:23596]
